Pathway: Chlorocyclohexane and chlorobenzene degradation - Acinetobacter lwoffii
KEGG pathway alw00361
Organism: Acinetobacter lwoffii (Prokaryotes > Bacteria > other Gammaproteobacteria > Acinetobacter)
Derived from the reference map by orthology, which does not show that the pathway is active here.
Class: Metabolism > Xenobiotics biodegradation and metabolism

Reactions
* 2,4-Dichlorophenol => 3,5-Dichlorocatechol. 2,4-Dichlorophenol + Oxygen + NADPH + H+ <=> 3,5-Dichlorocatechol + NADP+ + H2O (R03997, EC 1.14.13.20). Catalysed by 2,4-dichlorophenol 6-monooxygenase: FOB21_04930.
* 4-Chlorophenol => 4-Chlorocatechol. 4-Chlorophenol + Oxygen + NADPH + H+ <=> 4-Chlorocatechol + NADP+ + H2O (R05441, EC 1.14.13.20). Catalysed by 2,4-dichlorophenol 6-monooxygenase: FOB21_04930.
* 4-Chlorocatechol => 3-Chloro-cis,cis-muconate. 4-Chlorocatechol + Oxygen <=> 3-Chloro-cis,cis-muconate (R04258, EC 1.13.11.1). Catalysed by catechol 1,2-dioxygenase: catA (FOB21_01920).
* 3-Chloro-cis,cis-muconate => Protoanemonin. 3-Chloro-cis,cis-muconate <=> Protoanemonin + Hydrochloric acid + CO2 (R05390, EC 5.5.1.1). Catalysed by muconate cycloisomerase: FOB21_01910.
* Tetrachlorocatechol => Tetrachloro-cis,cis-muconate. Tetrachlorocatechol + Oxygen <=> Tetrachloro-cis,cis-muconate (R09134, EC 1.13.11.1). Catalysed by catechol 1,2-dioxygenase: catA.
